Fatty acid biosynthesis in Nakamurella multipartita DSM 44233

Class: Lipid metabolism. Proteins placed by automatic annotation (unreviewed entries).

Other members. Genes: acpP (Namu_2039, C8XI53)
